L-leucine biosynthesis in Streptomyces wuyuanensis

Class: Amino-acid biosynthesis. Proteins placed by automatic annotation (unreviewed entries).

Sub-pathway: L-leucine from 3-methyl-2-oxobutanoate
Step 1 of 4: 2-isopropylmalate synthase (EC 2.3.3.13). Genes: leuA (SAMN05444921_113205, A0A1G9W8X8)
  3-methyl-2-oxobutanoate + acetyl-CoA + H2O = (2S)-2-isopropylmalate + CoA + H(+) [RHEA:21524]
Step 2 of 4: 3-isopropylmalate dehydratase (EC 4.2.1.33). Genes: leuD (SAMN05444921_105189, A0A1G9RF69), leuC (SAMN05444921_105188, A0A1G9RHN8)
  (2R,3S)-3-isopropylmalate = (2S)-2-isopropylmalate [RHEA:32287]
Step 3 of 4: 3-isopropylmalate dehydrogenase (EC 1.1.1.85). Genes: leuB (SAMN05444921_105151, A0A1G9REV4)
  (2R,3S)-3-isopropylmalate + NAD(+) = 4-methyl-2-oxopentanoate + CO2 + NADH [RHEA:32271]
Step 4 of 4: branched-chain-amino-acid transaminase (EC 2.6.1.42). Genes: SAMN05444921_105152 (A0A1G9REW9)
  L-isoleucine + 2-oxoglutarate = (S)-3-methyl-2-oxopentanoate + L-glutamate [RHEA:24801]
  L-leucine + 2-oxoglutarate = 4-methyl-2-oxopentanoate + L-glutamate [RHEA:18321]
  L-valine + 2-oxoglutarate = 3-methyl-2-oxobutanoate + L-glutamate [RHEA:24813]
